Organism: Glycine max
Source: PlantRegMap
Method: promoter motif matches that lie in conserved elements or pass the FunTFBS conservation filter

Targets with a functional binding site (FunTFBS) (26):
Glyma.01G175700, Glyma.01G190200, Glyma.02G161100, Glyma.03G183800, Glyma.04G147500, Glyma.04G226700, Glyma.04G251300, Glyma.05G056300, Glyma.06G138100, Glyma.07G148900, Glyma.08G181100, Glyma.08G348900, Glyma.11G068000, Glyma.12G227000, Glyma.13G234700, Glyma.13G239200, Glyma.13G246600, Glyma.15G136400, Glyma.17G072700, Glyma.17G208100, Glyma.18G200100, Glyma.18G293500, Glyma.19G056400, Glyma.20G128500, Glyma.20G135900,
Glyma.U005100

Targets with a motif in a conserved element (166):
Glyma.12G116800, Glyma.13G052400, Glyma.10G165400, Glyma.11G053300, Glyma.03G060000, Glyma.19G215200, Glyma.13G324900, Glyma.18G206900, Glyma.16G126200, Glyma.18G133300, Glyma.14G167800, Glyma.13G157200, Glyma.11G122000, Glyma.04G145100, Glyma.09G003700, Glyma.01G055100, Glyma.02G266300, Glyma.09G067800, Glyma.17G255000, Glyma.01G188900, Glyma.12G046900, Glyma.02G002200, Glyma.15G263000, Glyma.17G256900, Glyma.01G098200,
Glyma.05G122900, Glyma.20G131700, Glyma.13G080000, Glyma.09G183000, Glyma.07G241000, Glyma.03G148500, Glyma.20G097700, Glyma.03G234200, Glyma.06G312500, Glyma.14G056000, Glyma.01G217500, Glyma.18G146700, Glyma.20G176200, Glyma.05G117700, Glyma.08G048800, Glyma.18G158400, Glyma.10G008600, Glyma.12G110400, Glyma.13G282900, Glyma.10G147200, Glyma.07G129000, Glyma.08G347000, Glyma.16G069300, Glyma.01G230900, Glyma.10G179100,
Glyma.04G222800, Glyma.11G246400, Glyma.02G241100, Glyma.06G033300, Glyma.11G124700, Glyma.10G025400, Glyma.12G174700, Glyma.04G056400, Glyma.14G019400, Glyma.04G215300, Glyma.11G198500, Glyma.03G212000, Glyma.18G044200, Glyma.02G036200, Glyma.08G118600, Glyma.13G318600, Glyma.01G223200, Glyma.18G019300, Glyma.06G209100, Glyma.17G066700, Glyma.16G068700, Glyma.13G248700, Glyma.08G048000, Glyma.12G005200, Glyma.14G094700,
Glyma.14G051200, Glyma.10G257900, Glyma.15G028200, Glyma.07G091600, Glyma.16G071700, Glyma.02G027500, Glyma.05G040500, Glyma.10G214100, Glyma.03G218400, Glyma.14G170400, Glyma.19G223700, Glyma.20G085200, Glyma.13G346100, Glyma.U034500, Glyma.20G186500, Glyma.11G138500, Glyma.03G042000, Glyma.19G256300, Glyma.05G006600, Glyma.10G240700, Glyma.14G103000, Glyma.12G001500, Glyma.17G116900, Glyma.02G149600, Glyma.08G359100,
Glyma.10G136300, Glyma.05G008700, Glyma.07G134100, Glyma.15G232200, Glyma.12G025100, Glyma.03G257800, Glyma.17G003500, Glyma.19G175900, Glyma.17G147100, Glyma.05G020000, Glyma.12G049300, Glyma.11G113100, Glyma.10G114300, Glyma.06G221600, Glyma.02G143100, Glyma.01G098300, Glyma.06G295300, Glyma.14G067700, Glyma.20G096400, Glyma.11G086900, Glyma.12G238800, Glyma.15G202100, Glyma.08G055900, Glyma.03G114000, Glyma.02G219800,
Glyma.02G007900, Glyma.08G150000, Glyma.08G078000, Glyma.06G067700, Glyma.01G208800, Glyma.03G211900, Glyma.10G123200, Glyma.11G095000, Glyma.13G245100, Glyma.08G279800, Glyma.02G248800, Glyma.10G071600, Glyma.08G077100, Glyma.08G290800, Glyma.07G244800, Glyma.13G109100, Glyma.02G241000, Glyma.12G215300, Glyma.03G175200, Glyma.13G337000, Glyma.03G195800, Glyma.16G106400, Glyma.01G048800, Glyma.06G217700, Glyma.19G223400,
Glyma.06G290200, Glyma.05G097700, Glyma.15G068600, Glyma.01G206900, Glyma.06G059500, Glyma.08G153200, Glyma.18G010800, Glyma.10G009800, Glyma.11G068200, Glyma.18G177400, Glyma.11G238000, Glyma.16G116700, Glyma.15G030000, Glyma.05G051000, Glyma.02G238600, Glyma.08G297700

Regulon: Glyma.04G078600 targets
